Glutathione metabolism - Lysinibacillus louembei
KEGG pathway llb00480
Organism: Lysinibacillus louembei (Prokaryotes > Bacteria > Bacilli > Lysinibacillus)
Derived from the reference map by orthology, which does not show that the pathway is active here.
Class: Metabolism > Metabolism of other amino acids

## Reactions
* 5-Oxoproline => L-Glutamate. ATP + 5-Oxoproline + 2 H2O <=> ADP + Orthophosphate + L-Glutamate (R00251, EC 3.5.2.9). Catalysed by 5-oxoprolinase (ATP-hydrolysing) subunit A: R6U77_12425.
* Glutathione => Glutathione disulfide. Hydrogen peroxide + 2 Glutathione <=> Glutathione disulfide + 2 H2O (R00274, EC 1.11.1.9). Catalysed by glutathione peroxidase: R6U77_08195, R6U77_16520.
* Glutathione => Cys-Gly + L-Glutamate. Glutathione + H2O <=> Cys-Gly + L-Glutamate (R00494, EC 3.4.19.13). Catalysed by gamma-glutamyltranspeptidase / glutathione hydrolase: R6U77_03775.
* Cys-Gly => Glycine + L-Cysteine. Cys-Gly + H2O <=> L-Cysteine + Glycine (R00899, EC 3.4.11.1). Catalysed by leucyl aminopeptidase: R6U77_11015.
* Glutathione + L-Amino acid => (5-L-Glutamyl)-L-amino acid + Cys-Gly. Glutathione + L-Amino acid <=> Cys-Gly + (5-L-Glutamyl)-L-amino acid (R01262, EC 2.3.2.2). Catalysed by gamma-glutamyltranspeptidase / glutathione hydrolase: R6U77_03775.
* R-S-Glutathione => R-S-Cysteinylglycine + L-Glutamate. R-S-Glutathione + H2O <=> R-S-Cysteinylglycine + L-Glutamate (R03916, EC 2.3.2.2). Catalysed by gamma-glutamyltranspeptidase / glutathione hydrolase: R6U77_03775.
* R-S-Cysteinylglycine => S-Substituted L-cysteine + Glycine. R-S-Cysteinylglycine + H2O <=> S-Substituted L-cysteine + Glycine (R04951, EC 3.4.11.1). Catalysed by leucyl aminopeptidase: R6U77_11015.
* NADP+ => NADPH. Isocitrate + NADP+ <=> 2-Oxoglutarate + CO2 + NADPH + H+ (R00267, EC 1.1.1.42). Catalysed by isocitrate dehydrogenase: icd (R6U77_12195).
* NADP+ => NADPH. 6-Phospho-D-gluconate + NADP+ <=> D-Ribulose 5-phosphate + CO2 + NADPH + H+ (R01528, EC 1.1.1.44). Catalysed by 6-phosphogluconate dehydrogenase: gnd (R6U77_08885).
* Putrescine => Spermidine. S-Adenosylmethioninamine + Putrescine <=> 5'-Methylthioadenosine + Spermidine (R01920, EC 2.5.1.16). Catalysed by spermidine synthase: speE (R6U77_11675).
* Cadaverine => Aminopropylcadaverine. S-Adenosylmethioninamine + Cadaverine <=> 5'-Methylthioadenosine + Aminopropylcadaverine (R08359, EC 2.5.1.16). Catalysed by spermidine synthase: speE.
